Organism: Trochodendron aralioides
Source: MapMan bin assignment (PLAZA 5.0)

Genes assigned to this bin (1):
- TAR371G1112

MapMan bin: RNA processing > organelle machinery > pre-mRNA splicing > mitochondrial RNA splicing > splicing factor (CFM9)
Identifier: 16.11.4.2.7
Parent bin: RNA processing > organelle machinery > pre-mRNA splicing > mitochondrial RNA splicing
